Solute transport > carrier-mediated transport > MFS superfamily > N-acetylglucosamine transporter (NGT)
Oryza brachyantha, MapMan bin assignment (PLAZA 5.0)

Identifier: 24.2.2.11
Parent bin: Solute transport > carrier-mediated transport > MFS superfamily

Genes assigned to this bin (1):
- OB04G10380
